Thymidylate biosynthesis in Novacetimonas hansenii C110

Genome GCF_014843995.1 (Alphaproteobacteria); 4 of 7 orthologous groups present.

- Dcd, dCTP deaminase (COG0717; EC 3.5.4.13): IFJ82_RS04310 (WP_003622238.1, 184 aa)
  dCTP + H2O + H(+) = dUTP + NH4(+)
- Dut, dUTP pyrophosphatase (dUTPase) (COG0756; EC 3.6.1.23): IFJ82_RS11720 (WP_075632090.1, 165 aa)
  dUTP + H2O = dUMP + diphosphate + H(+)
- ThyX, Thymidylate synthase, FAD-dependent (COG1351; EC 2.1.1.148): IFJ82_RS15375 (WP_192265138.1, 317 aa)
  dUMP + (6R)-5,10-methylene-5,6,7,8-tetrahydrofolate + NADPH + H(+) = dTMP + (6S)-5,6,7,8-tetrahydrofolate + NADP(+)
- Tmk, Thymidylate kinase (COG0125; EC 2.7.4.9): IFJ82_RS06945 (WP_075595322.1, 216 aa)
  dTMP + ATP = dTDP + ADP
Not found in this genome: NrdD (COG1328), Dut2 (COG4508), ThyA (COG0207)
